A KEGG organism pathway
Organism: Neisseria leonii (Prokaryotes > Bacteria > Betaproteobacteria > Neisseria)
Projected from a reference pathway through KEGG orthologs, so not all of it need apply to this organism.
Only part of this genome's gene assignments is listed here.

Genes:
- rpoA (ORY85_08880): DNA-directed RNA polymerase subunit alpha [K03040; EC 2.7.7.6]
- rpoB (ORY85_06945): DNA-directed RNA polymerase subunit beta [K03043; EC 2.7.7.6]
- rpoC (ORY85_06940): DNA-directed RNA polymerase subunit beta' [K03046; EC 2.7.7.6]
- rpoZ (ORY85_04550): DNA-directed RNA polymerase subunit omega [K03060; EC 2.7.7.6]

Name of this pathway: RNA polymerase - Neisseria leonii
KEGG pathway nln03020
Class: Genetic Information Processing > Transcription
